# Lysine biosynthesis - Bacteroidales bacterium CF
KEGG pathway bacc00300
Organism: Bacteroidales bacterium CF (Prokaryotes > Bacteria > Bacteroidota > unclassified Bacteroidales)
Projected from a reference pathway through KEGG orthologs, so not all of it need apply to this organism.
Class: Metabolism > Amino acid metabolism

Lysine biosynthesis, DAP aminotransferase pathway, aspartate => lysine (module M00527, partly present)
1. L-Aspartate => 4-Phospho-L-aspartate. ATP + L-Aspartate <=> ADP + 4-Phospho-L-aspartate (R00480, EC 2.7.2.4). Catalysed by bifunctional aspartokinase / homoserine dehydrogenase 1: thrA (BRDCF_p415), BRDCF_p1609.
2. 4-Phospho-L-aspartate => L-Aspartate 4-semialdehyde. L-Aspartate 4-semialdehyde + Orthophosphate + NADP+ <=> 4-Phospho-L-aspartate + NADPH + H+ (R02291, EC 1.2.1.11). Catalysed by aspartate-semialdehyde dehydrogenase: asd (BRDCF_p414).
3. L-Aspartate 4-semialdehyde => (2S,4S)-4-Hydroxy-2,3,4,5-tetrahydrodipicolinate. Reaction R10147. No gene is listed for this step.
4. (2S,4S)-4-Hydroxy-2,3,4,5-tetrahydrodipicolinate => 2,3,4,5-Tetrahydrodipicolinate. Reaction R04198 or R04199. No gene is listed for this step.
5. 2,3,4,5-Tetrahydrodipicolinate <=> LL-2,6-Diaminoheptanedioate. LL-2,6-Diaminoheptanedioate + 2-Oxoglutarate <=> 2,3,4,5-Tetrahydrodipicolinate + L-Glutamate + H2O (R07613, EC 2.6.1.83). Catalysed by LL-diaminopimelate aminotransferase: dapL (BRDCF_p655).
6. LL-2,6-Diaminoheptanedioate <=> meso-2,6-Diaminoheptanedioate (R02735, EC 5.1.1.7). Catalysed by diaminopimelate epimerase: dapF (BRDCF_p904).
7. meso-2,6-Diaminoheptanedioate => L-Lysine. meso-2,6-Diaminoheptanedioate <=> L-Lysine + CO2 (R00451, EC 4.1.1.20). Catalysed by diaminopimelate decarboxylase: lysA (BRDCF_p1196).

Further reactions
  2-Oxoadipate <=> L-2-Aminoadipate. L-2-Aminoadipate + 2-Oxoglutarate <=> 2-Oxoadipate + L-Glutamate (R01939, EC 2.6.1.39). Catalysed by 2-aminoadipate transaminase: ydcR (BRDCF_p1363).
  N-Succinyl-2-L-amino-6-oxoheptanedioate <=> N-Succinyl-LL-2,6-diaminoheptanedioate. N-Succinyl-LL-2,6-diaminoheptanedioate + 2-Oxoglutarate <=> N-Succinyl-2-L-amino-6-oxoheptanedioate + L-Glutamate (R04475, EC 2.6.1.17). Catalysed by acetylornithine/N-succinyldiaminopimelate aminotransferase: argD (BRDCF_p435).
  meso-2,6-Diaminoheptanedioate => UDP-N-acetylmuramoyl-L-alanyl-gamma-D-glutamyl-meso-2,6-diaminopimelate. ATP + UDP-N-acetylmuramoyl-L-alanyl-D-glutamate + meso-2,6-Diaminoheptanedioate <=> ADP + Orthophosphate + UDP-N-acetylmuramoyl-L-alanyl-gamma-D-glutamyl-meso-2,6-diaminopimelate (R02788, EC 6.3.2.13). Catalysed by UDP-N-acetylmuramoyl-L-alanyl-D-glutamate--2,6-diaminopimelate ligase: murE (BRDCF_p507).
  UDP-N-acetylmuramoyl-L-alanyl-gamma-D-glutamyl-meso-2,6-diaminopimelate => UDP-N-acetylmuramoyl-L-alanyl-D-glutamyl-6-carboxy-L-lysyl-D-alanyl-D-alanine. ATP + UDP-N-acetylmuramoyl-L-alanyl-gamma-D-glutamyl-meso-2,6-diaminopimelate + D-Alanyl-D-alanine <=> ADP + Orthophosphate + UDP-N-acetylmuramoyl-L-alanyl-D-glutamyl-6-carboxy-L-lysyl-D-alanyl-D-alanine (R04617, EC 6.3.2.10). Catalysed by UDP-N-acetylmuramoyl-tripeptide--D-alanyl-D-alanine ligase: murF (BRDCF_p210).
  L-Homoserine <=> L-Aspartate 4-semialdehyde. L-Homoserine + NAD+ <=> L-Aspartate 4-semialdehyde + NADH + H+ (R01773, EC 1.1.1.3). Catalysed by bifunctional aspartokinase / homoserine dehydrogenase 1: thrA, BRDCF_p1609.
  L-Homoserine <=> L-Aspartate 4-semialdehyde. L-Homoserine + NADP+ <=> L-Aspartate 4-semialdehyde + NADPH + H+ (R01775, EC 1.1.1.3). Catalysed by bifunctional aspartokinase / homoserine dehydrogenase 1: thrA, BRDCF_p1609.
